Drug metabolism in Faecalibacterium cf prausnitzii KLE1255
Subsystem of AGORA2 Faecalibacterium cf prausnitzii KLE1255, a genome-scale metabolic model of Faecalibacterium cf prausnitzii KLE1255, version 2.01. It holds 176 reactions and 6 genes.

reaction | equation | compartment | EC | gene rule | PMID
1HIBUP_S_GLCAASE: 1-hydroxy S-ibuprofen beta-glucuronidase | 1-hydroxy S-ibuprofen-glucuronide + H2O => 1-hydroxy S-ibuprofen + D-glucuronate + H+ | cytosol | - | 748224.3.1572_56.peg | -
1HMDGLUC_GLCAASE: 1-OH-midazolam-glucuronide beta-glucuronidase | 1-OH-midazolam-glucuronide + H2O => 1-OH-midazolam + D-glucuronate | cytosol | - | 748224.3.1572_56.peg | -
2HATVACIDGLUC_GLCAASE: 2-hydroxy-atorvastatin-acyl-glucuronide beta-glucuronidase | 2-hydroxy-atorvastatin-acyl-glucuronide + H2O => 2-hydroxy-atorvastatin-acid / ortho-hydroxy-atorvastatin acid + D-glucuronate + H+ | cytosol | - | 748224.3.1572_56.peg | -
2HATVLACGLUC_GLCAASE: 2-hydroxy-atorvastatin-lactone-glucuronide beta-glucuronidase | 2-hydroxy-atorvastatin-lactone-glucuronide + H2O => 2-hydroxy-atorvastatin-lactone / ortho-hydroxy-atorvastatin lactone + D-glucuronate | cytosol | - | 748224.3.1572_56.peg | -
2HIBUP_S_GLCAASE: 2-hydroxy-S-ibuprofen beta-glucuronidase | 2-hydroxy S-ibuprofen-glucuronide + H2O => 2-hydroxy-S-ibuprofen + D-glucuronate + H+ | cytosol | - | 748224.3.1572_56.peg | -
2OH_CBZ_GLC_GLCAASE: 2-Hydroxy Carbamazepine Glucuronide beta-glucuronidase | 2-Hydroxy Carbamazepine Glucuronide + H2O => 2-Hydroxycarbamazepine + D-glucuronate | cytosol | - | 748224.3.1572_56.peg | -
2OH_MTZ_GLC_GLCAASE: 2-Hydroxymetronidazole Glucuronide beta-glucuronidase | 2-Hydroxymetronidazole Glucuronide + H2O => 2-Hydroxymetronidazole + D-glucuronate | cytosol | - | 748224.3.1572_56.peg | -
3HIBUP_S_GLCAASE: 3-hydroxy S-ibuprofen beta-glucuronidase | 3-hydroxy S-ibuprofen-glucuronide + H2O => 3-hydroxy S-ibuprofen + D-glucuronate + H+ | cytosol | - | 748224.3.1572_56.peg | -
3OH_CBZ_GLC_GLCAASE: 3-Hydroxy Carbamazepine Glucuronide beta-glucuronidase | 3-Hydroxy Carbamazepine Glucuronide + H2O => 3-Hydroxycarbamazepine + D-glucuronate | cytosol | - | 748224.3.1572_56.peg | -
3OH_DLOR_GLC_GLCAASE: 3-Hydroxydesloratadine Glucuronide beta-glucuronidase | 3-Hydroxydesloratadine Glucuronide + H2O => 3-Hydroxydesloratadine + D-glucuronate | cytosol | - | 748224.3.1572_56.peg | -
3OH_MDEA_GLC_GLCAASE: 3-Hydroxy N-Desethylamiodarone Glucuronide (3-Hydroxy_MDEA_Glc) (M15) beta-glucuronidase | 3-Hydroxy N-Desethylamiodarone Glucuronide (3-Hydroxy_MDEA_Glc) (M15) + H2O => 3-Hydroxy N-Desethylamiodarone (3-Hydroxy_MDEA) (M8) + D-glucuronate | cytosol | - | 748224.3.1572_56.peg | -
3OH_MXN_GLC_GLCAASE: 3-Hydroxymorphinan O-Glucuronide beta-glucuronidase | 3-Hydroxymorphinan O-Glucuronide + H2O => 3-Hydroxymorphinan + D-glucuronate | cytosol | - | 748224.3.1572_56.peg | -
4DH_TPNO_1GLC_GLCAASE: 4-Dehydroxytempol 1-O-Glucuronide beta-glucuronidase | 4-Dehydroxytempol 1-O-Glucuronide + H2O => 4-Dehydroxytempol + D-glucuronate + H+ | cytosol | - | 748224.3.1572_56.peg | -
4HMDGLUC_GLCAASE: 4-OH-midazolam-glucuronide beta-glucuronidase | 4-OH-midazolam-glucuronide + H2O => 4-OH-midazolam + D-glucuronate | cytosol | - | 748224.3.1572_56.peg | -
4OH_DCF_GLC_GLCAASE: 4-Hydroxydiclofenac Glucuronide beta-glucuronidase | 4-Hydroxydiclofenac Glucuronide + H2O => 4-Hydroxydiclofenac + D-glucuronate + H+ | cytosol | - | 748224.3.1572_56.peg | -
4OH_KP_GLC_GLCAASE: 4-Hydroxybenzyl Ketoprofen Glucuronide beta-glucuronidase | 4-Hydroxybenzyl Ketoprofen Glucuronide + H2O => 4-Hydroxybenzyl Ketoprofen + D-glucuronate + H+ | cytosol | - | 748224.3.1572_56.peg | -
4OH_LEVOLE_GLC_GLCAASE: 4-Hydroxy Levamisole Glucuronide beta-glucuronidase | 4-Hydroxy Levamisole Glucuronide + H2O => 4-Hydroxy Levamisole (M1) + D-glucuronate | cytosol | - | 748224.3.1572_56.peg | -
4OH_METH_GLC_GLCAASE: 4-Hydroxymethamphetamine Glucuronide beta-glucuronidase | 4-Hydroxymethamphetamine Glucuronide + H2O => 4-Hydroxymethamphetamine + D-glucuronate + H+ | cytosol | - | 748224.3.1572_56.peg | -
4OH_PROPL_GLC_GLCAASE: 4-Hydroxypropranolol Glucuronide beta-glucuronidase | 4-Hydroxypropranolol Glucuronide + H2O => 4-Hydroxypropanolol + D-glucuronate | cytosol | - | 748224.3.1572_56.peg | -
4OH_TRZ_GLC_GLCAASE: 4-Hydroxy Triazolam Glucuronide beta-glucuronidase | 4-Hydroxy Triazolam Glucuronide + H2O => 4-Hydroxytriazolam + D-glucuronate | cytosol | - | 748224.3.1572_56.peg | -
4OH_VCZ_GLC_GLCAASE: 4-Hydroxyvoriconazole Glucuronide beta-glucuronidase | 4-Hydroxyvoriconazole Glucuronide + H2O => 4-Hydroxyvoriconazole + D-glucuronate + H+ | cytosol | - | 748224.3.1572_56.peg | -
5OHFVSGLU_GLCAASE: 5-hydroxy-fluvastatin-glucuronide beta-glucuronidase | 5-hydroxy-fluvastatin-glucuronide + H2O => 5-hydroxy-fluvastatin + D-glucuronate | cytosol | - | 748224.3.1572_56.peg | -
5OH_SULFP_GLC_GLCAASE: 5-Hydroxy-Sulfapyridine-O-Glucuronide beta-glucuronidase | 5-Hydroxy-Sulfapyridine-O-Glucuronide + H2O => 5-Hydroxy-Sulfapyridine + D-glucuronate + H+ | cytosol | - | 748224.3.1572_56.peg | -
6BHGLZGLC_GLCAASE: 6-beta-OH-gliclazide-glucuronide beta-glucuronidase | 6-beta-OH-gliclazide-glucuronide + H2O => 6-beta-OH-gliclazide + D-glucuronate | cytosol | - | 748224.3.1572_56.peg | -
6OHFVSGLU_GLCAASE: 6-hydroxy-fluvastatin-glucuronide beta-glucuronidase | 6-hydroxy-fluvastatin-glucuronide + H2O => 6-hydroxy-fluvastatin + D-glucuronate | cytosol | - | 748224.3.1572_56.peg | -
7BHGLZ_GLCAASE: 7-beta-OH-gliclazide beta-glucuronidase | 7-beta-OH-gliclazide-glucuronide + H2O => 7-beta-OH-gliclazide + D-glucuronate | cytosol | - | 748224.3.1572_56.peg | -
7OH_EFV_GLC_GLCAASE: 7-hydroxy-Efavirenz Glucuronide beta-glucuronidase | 7-hydroxy-Efavirenz Glucuronide + H2O => 7-hydroxy-Efavirenz + D-glucuronate + H+ | cytosol | - | 748224.3.1572_56.peg | -
814DIOH_EFV_GLC_GLCAASE: 8 14-Dihydroxyefavirenz Glucuronide beta-glucuronidase | 8,14-Dihydroxyefavirenz Glucuronide + H2O => 8,14-Dihydroxyefavirenz + D-glucuronate + H+ | cytosol | - | 748224.3.1572_56.peg | -
8OH_EFV_GLC_GLCAASE: 8-hydroxy-Efavirenz Glucuronide beta-glucuronidase | 8-hydroxy-Efavirenz Glucuronide + H2O => 8-hydroxy-Efavirenz + D-glucuronate + H+ | cytosol | - | 748224.3.1572_56.peg | -
ACMPGLU_GLCAASE: Acetaminophen glucuronide beta-glucuronidase | Acetaminophen glucuronide + H2O => acetaminophen/ paracetamol + D-glucuronate | cytosol | - | 748224.3.1572_56.peg | -
ACMP_GLC_GLCAASE: Acetaminophen Glucuronide beta-glucuronidase | Acetaminophen Glucuronide + H2O => acetaminophen/ paracetamol + D-glucuronate | cytosol | - | 748224.3.1572_56.peg | -
AC_AMN_B_GLY_GLC_GLCAASE: Acetyl 4-Aminobenzoylglycine Glucuronide beta-glucuronidase | Acetyl 4-Aminobenzoylglycine Glucuronide + H2O => Acetyl 4-Aminobenzoylglycine + D-glucuronate | cytosol | - | 748224.3.1572_56.peg | -
ALKP_R788e: Glycerone Phosphate Phosphohydrolase (Fostamatinib) | O2 [extracellular space] + R788 (Fostamatinib) [extracellular space] => CO2 [extracellular space] + H+ [cytosol] + phosphate [cytosol] + R406 [extracellular space] | several | - | 748224.3.1817.peg | -
ALPZ_4OH_GLC_GLCAASE: 4-Hydroxyalprazolam Glucuronide beta-glucuronidase | 4-Hydroxyalprazolam Glucuronide + H2O => 4-Hydroxyalprazolam + D-glucuronate | cytosol | - | 748224.3.1572_56.peg | -
ALPZ_AOH_GLC_GLCAASE: Alpha-Hydroxyalprazolam Glucuronide beta-glucuronidase | Alpha-Hydroxyalprazolam Glucuronide + H2O => Alpha-Hydroxyalprazolam + D-glucuronate | cytosol | - | 748224.3.1572_56.peg | -
AM14_GLC_GLCAASE: Desmethylalfentanil Glucuronide (AM14 Glucuronide) beta-glucuronidase | Desmethylalfentanil Glucuronide (AM14 Glucuronide) + H2O => Desmethylalfentanil (AM14) + D-glucuronate + H+ | cytosol | - | 748224.3.1572_56.peg | -
AM1CGLC_GLCAASE: AM1c-glucuronide (cyclosporine) beta-glucuronidase | AM1c-glucuronide (cyclosporine) + H2O => AM1c (cyclosporine) + D-glucuronate | cytosol | - | 748224.3.1572_56.peg | -
AM5_GLC_GLCAASE: N-(4-Hydroxyphenyl)Propanamide Glucuronide (AM5 Glucuronide) beta-glucuronidase | N-(4-Hydroxyphenyl)Propanamide Glucuronide (AM5 Glucuronide) + H2O => N-(4-Hydroxyphenyl)Propanamide (AM5) + D-glucuronate + H+ | cytosol | - | 748224.3.1572_56.peg | -
AM6_GLC_GLCAASE: Desmethylnoralfentanil Glucuronide (AM6 Glucuronide) beta-glucuronidase | Desmethylnoralfentanil Glucuronide (AM6 Glucuronide) + H2O => Desmethylnoralfentanil (AM6) + D-glucuronate + H+ | cytosol | - | 748224.3.1572_56.peg | -
AMIO_C_GLC_GLCAASE: Carboxylamiodarone Glucuronide (M19) beta-glucuronidase | Carboxylamiodarone Glucuronide (M19) + H2O => Carboxylamiodarone (M12) + D-glucuronate + H+ | cytosol | - | 748224.3.1572_56.peg | -
AMIO_GLC_GLCAASE: Amiodarone Glucuronide (M16) beta-glucuronidase | Amiodarone Glucuronide (M16) + H2O => Amiodarone + D-glucuronate + H+ | cytosol | - | 748224.3.1572_56.peg | -
AMNTD_M6_GLC_GLCAASE: Amantadine M6 Glucuronide beta-glucuronidase | Amantadine M6 Glucuronide + H2O => Oxidation Product Of M3 M6 + D-glucuronate | cytosol | - | 748224.3.1572_56.peg | -
AMN_B_GLY_GLC_GLCAASE: 4-Aminobenzoylglycine Glucuronide beta-glucuronidase | 4-Aminobenzoylglycine Glucuronide + H2O => 4-Aminobenzoylglycine + D-glucuronate | cytosol | - | 748224.3.1572_56.peg | -
ATVACYLGLUC_GLCAASE: atorvastatin-acyl-glucuronide / G2 beta-glucuronidase | atorvastatin-acyl-glucuronide / G2 => atorvastatin-lactone + D-glucuronate | cytosol | - | 748224.3.1572_56.peg | -
ATVETHGLUC_GLCAASE: atorvastatin-ether-glucuronide -G1 beta-glucuronidase | atorvastatin-ether-glucuronide -G1 + 2 H2O => atorvastatin-acid + 2 D-glucuronate | cytosol | - | 748224.3.1572_56.peg | -
ATVLACGLUC_GLCAASE: atorvastatin-lactone-ether-glucuronide / G3 beta-glucuronidase | atorvastatin-lactone-ether-glucuronide / G3 + H2O => atorvastatin-lactone + D-glucuronate | cytosol | - | 748224.3.1572_56.peg | -
BHPM_GLC_GLCAASE: Bis-(P-Hydroxy-Phenyl)-Pyridyl-2-Methane Glucuronide beta-glucuronidase | Bis-(P-Hydroxy-Phenyl)-Pyridyl-2-Methane Glucuronide + H2O => (Bis-(P-Hydroxyphenyl)-Pyridyl-2-Methane + D-glucuronate + H+ | cytosol | - | 748224.3.1572_56.peg | -
BILR_M10_GLCAASE: BILR M10 beta-glucuronidase | BILR M10 + H2O => BILR 355 + D-glucuronate + H+ | cytosol | - | 748224.3.1572_56.peg | -
BILR_M12_GLCAASE: BILR M12 beta-glucuronidase | BILR M12 + H2O => BILR M7 + D-glucuronate + H+ | cytosol | - | 748224.3.1572_56.peg | -
BILR_M15_GLCAASE: BILR M15 beta-glucuronidase | BILR M15 + H2O => BILR M14 + D-glucuronate + H+ | cytosol | - | 748224.3.1572_56.peg | -
BILR_M16_GLCAASE: BILR M16 beta-glucuronidase | BILR M16 + H2O => BILR 355 + D-glucuronate + H+ | cytosol | - | 748224.3.1572_56.peg | -
BSN_GLC_GLCAASE: Bosentan Glucuronide beta-glucuronidase | Bosentan Glucuronide + H2O => Bosentan + D-glucuronate + H+ | cytosol | - | 748224.3.1572_56.peg | -
BZ_GLC_GLCAASE: Benzoic Acid Glucuronide beta-glucuronidase | Benzoic Acid Glucuronide + H2O => benzoate + D-glucuronate + H+ | cytosol | - | 748224.3.1572_56.peg | -
CARIBUP_S_GLCAASE: S-carboxy ibuprofen beta-glucuronidase | S-carboxy ibuprofen glucuronide + H2O => S-carboxy ibuprofen + D-glucuronate + H+ | cytosol | - | 748224.3.1572_56.peg | -
CBZ_GLC_GLCAASE: Carbamazepine Glucuronide beta-glucuronidase | Carbamazepine Glucuronide + H2O => Carbamazepine + D-glucuronate | cytosol | - | 748224.3.1572_56.peg | -
CD6168_GLC_GLCAASE: CD6168 Glucuronide beta-glucuronidase | CD6168 Glucuronide + H2O => CD6168 + D-glucuronate + 2 H+ | cytosol | - | 748224.3.1572_56.peg | -
CHLPHNCL_GLC_GLCAASE: Chloramphenicol 3-Glucuronide beta-glucuronidase | Chloramphenicol 3-Glucuronide + H2O => Chloramphenicol + D-glucuronate | cytosol | - | 748224.3.1572_56.peg | -
CAP_NR: Chloramphenicol Microbiota nitroreduction | Chloramphenicol + H+ + NADPH <=> H2O + NADP+ + Nitrosochloramphenicol | cytosol | - | 748224.3.168.peg | -
CLCXB_C_GLC_GLCAASE: Carboxycelecoxib Glucuronide beta-glucuronidase | Carboxycelecoxib Glucuronide + H2O => Carboxycelecoxib + D-glucuronate + H+ | cytosol | - | 748224.3.1572_56.peg | -
CLCXB_GLC_GLCAASE: Celecoxib Glucuronide beta-glucuronidase | Celecoxib Glucuronide + H2O => Celecoxib + D-glucuronate | cytosol | - | 748224.3.1572_56.peg | -
CLOBI_GLC_GLCAASE: Clopidogrel Acyl-Beta-D-Glucuronide beta-glucuronidase | Clopidogrel Acyl-Beta-D-Glucuronide + H2O => Clopidogrel Carboxylic Acid + D-glucuronate | cytosol | - | 748224.3.1572_56.peg | -
CVM1GLUC_GLCAASE: cerivastatin-M1-glucuronide beta-glucuronidase | cerivastatin-M1-glucuronide + H2O => cerivastatin-M1 + D-glucuronate | cytosol | - | 748224.3.1572_56.peg | -
CVM23GLUC_GLCAASE: cerivastatin-M23-glucuronide beta-glucuronidase | cerivastatin-M23-glucuronide + H2O => cerivastatin-M23 + D-glucuronate | cytosol | - | 748224.3.1572_56.peg | -
CZP_NR: Clonazepam Microbiota nitroreduction | Clonazepam + 3 H+ + 3 NADPH <=> 7-Aminoclonazepam + 2 H2O + 3 NADP+ | cytosol | - | 748224.3.168.peg | -
DAA_GLC_GLCAASE: Deaminated Amiodarone Glucuronide (M14) beta-glucuronidase | Deaminated Amiodarone Glucuronide (M14) + H2O => Deaminated Amiodarone (M5) + D-glucuronate | cytosol | - | 748224.3.1572_56.peg | -
DCF_GLC_GLCAASE: Diclofenac Acyl Glucuronide beta-glucuronidase | Diclofenac Acyl Glucuronide + H2O => Diclofenac + D-glucuronate + H+ | cytosol | - | 748224.3.1572_56.peg | -
DDEA_GLC_GLCAASE: Di-N-Desethylamiodarone Glucuronide Conjugate (DDEA_Glc) beta-glucuronidase | Di-N-Desethylamiodarone Glucuronide Conjugate (DDEA_Glc) + H2O => Di-N-Desethylamiodarone (DDEA) + D-glucuronate | cytosol | - | 748224.3.1572_56.peg | -
DES_ASTZL_GLC_GLCAASE: Desmethylastemozole Glucuronide beta-glucuronidase | Desmethylastemozole Glucuronide + H2O => Desmethylastemizole + D-glucuronate | cytosol | - | 748224.3.1572_56.peg | -
DFDCYTDD: Cytidine Deaminase (Gemcitabine) | Gemcitabine + H2O + H+ => 2,2-Difluorodeoxyuridine + Ammonium | cytosol | - | 748224.3.752.peg | -
DIGOXIN_GLC_GLCAASE: Digoxin 16-Glucuronide beta-glucuronidase | Digoxin 16-Glucuronide + H2O => Digoxin + D-glucuronate + H+ | cytosol | - | 748224.3.1572_56.peg | -
DLB_GLC_GLCAASE: Deleobuvir Glucuronide beta-glucuronidase | Deleobuvir Glucuronide + H2O => Deleobuvir + D-glucuronate + 2 H+ | cytosol | - | 748224.3.1572_56.peg | -
DNPZ_M11_GLCAASE: Donepezil Metabolite M11 beta-glucuronidase | Donepezil Metabolite M11 + H2O => 6-O-Desmethyldonepezil + D-glucuronate | cytosol | - | 748224.3.1572_56.peg | -
DNPZ_M12_GLCAASE: Donepezil Metabolite M12 beta-glucuronidase | Donepezil Metabolite M12 + H2O => 5-O-Desmethyl Donepezil + D-glucuronate | cytosol | - | 748224.3.1572_56.peg | -
DNPZ_M13_GLCAASE: Donepezil Metabolite M13 beta-glucuronidase | Donepezil Metabolite M13 + H2O => Donepezil Metabolite M9 + D-glucuronate | cytosol | - | 748224.3.1572_56.peg | -
DNPZ_M14_GLCAASE: Donepezil Metabolite M14 beta-glucuronidase | Donepezil Metabolite M14 + H2O => Donepezil Metabolite M9 + D-glucuronate | cytosol | - | 748224.3.1572_56.peg | -
DOH_ETR_GLC_GLCAASE: Etravarine Dihydroxylated Glucuronide beta-glucuronidase | Etravarine Dihydroxylated Glucuronide + H2O => Etravarine Dihydroxylated (M4, M5, M6) + D-glucuronate + H+ | cytosol | - | 748224.3.1572_56.peg | -
DOH_VCZ_GLC_GLCAASE: Dihydroxyvoriconazole Glucuronide beta-glucuronidase | Dihydroxyvoriconazole Glucuronide + H2O => Dihydroxyvoriconazole + D-glucuronate + H+ | cytosol | - | 748224.3.1572_56.peg | -
DXO_GLC_GLCAASE: Dextrorphan O-Glucuronide beta-glucuronidase | Dextrorphan O-Glucuronide + H2O => Dextrorphan + D-glucuronate + H+ | cytosol | - | 748224.3.1572_56.peg | -
EFV_GLC_GLCAASE: Efavirenz Glucuronide beta-glucuronidase | Efavirenz Glucuronide + H2O => Efavirenz + D-glucuronate + H+ | cytosol | - | 748224.3.1572_56.peg | -
ELTR_GLC_GLCAASE: Eltrombopag Glucuronide (M2) beta-glucuronidase | Eltrombopag Glucuronide (M2) + H2O => Eltrombopag + D-glucuronate + H+ | cytosol | - | 748224.3.1572_56.peg | -
ELTR_M4_GLCAASE: Eltrombopag M4 (Glucuronide Conjugate) beta-glucuronidase | Eltrombopag M4 (Glucuronide Conjugate) + H2O => D-glucuronate + H+ + Sb_Y (Intermediate Of M4) | cytosol | - | 748224.3.1572_56.peg | -
ESTRADIOLGLC_GLCAASE: Estradiol-17-glucuronide beta-glucuronidase | 17beta-estradiol 3-glucosiduronic acid + H2O => Estradiol c + D-glucuronate + H+ | cytosol | - | 748224.3.1572_56.peg | -
ESTRIOLGLC_GLCAASE: Estriol-16-glucuronide beta-glucuronidase | 16-Glucuronide-estriol + H2O => Estriol c + D-glucuronate + H+ | cytosol | - | 748224.3.1572_56.peg | -
ESTRONEGLC_GLCAASE: Estrone-3-glucuronide beta-glucuronidase | estrone 3-glucosiduronic acid + H2O => Estrone cytosol + D-glucuronate + H+ | cytosol | - | 748224.3.1572_56.peg | -
EZTMB_GLC_GLCAASE: Ezetimibe Glucuronide beta-glucuronidase | Ezetimibe Glucuronide + H2O => Ezetimibe + D-glucuronate | cytosol | - | 748224.3.1572_56.peg | -
FVSGLUC_GLCAASE: fluvstatin-glucuronide beta-glucuronidase | fluvstatin-glucuronide + H2O => fluvastatin + D-glucuronate | cytosol | - | 748224.3.1572_56.peg | -
FVSTETGLU_GLCAASE: des-isopropyl-dihydro-fluvastatin-tetranor-glucuronide beta-glucuronidase | des-isopropyl-dihydro-fluvastatin-tetranor-glucuronide + H2O => des-isopropyl-dihydro-fluvastatin-tetranor + D-glucuronate | cytosol | - | 748224.3.1572_56.peg | -
GALASE_LACTLe: B-Galactosidase (Lactulose), Extracellular | H2O + Lactulose => D-Fructose + D-Galactose | extracellular space | - | 748224.3.1832_8.peg or 748224.3.228_8.peg | -
GLTMN_GLC_GLCAASE: Galantamine Glucuronide beta-glucuronidase | Galantamine Glucuronide + H2O => D-glucuronate + Galantamine | cytosol | - | 748224.3.1572_56.peg | -
GMFL_GLC_GLCAASE: Gemfibrozil 1-O-Beta-Glucuronide beta-glucuronidase | Gemfibrozil 1-O-Beta-Glucuronide + H2O => D-glucuronate + Gemfibrozil + H+ | cytosol | - | 748224.3.1572_56.peg | -
GMFL_MIII_GLC_GLCAASE: M3 Glucuronide beta-glucuronidase | M3 Glucuronide + H2O => D-glucuronate + Gemfibrozil M3 (Benzoic Acid Metabolite) + H+ | cytosol | - | 748224.3.1572_56.peg | -
GMFL_MII_GLC_GLCAASE: M2 Glucuronide beta-glucuronidase | M2 Glucuronide + H2O => D-glucuronate + Gemfibrozil M2 (Benzyl Alcohol Metabolite) + H+ | cytosol | - | 748224.3.1572_56.peg | -
GMFL_MI_GLC_GLCAASE: M1 Glucuronide beta-glucuronidase | M1 Glucuronide + H2O => D-glucuronate + Gemfibrozil M1 (4-Ring Hydroxylated Metabolite) + H+ | cytosol | - | 748224.3.1572_56.peg | -
GTACMP_GLCAASE: glucuronide-thiomethyl-acetaminophen conjugate beta-glucuronidase | glucuronide-thiomethyl-acetaminophen conjugate + H2O => D-glucuronate + thiomethyl-conjugate-acetaminophen | cytosol | - | 748224.3.1572_56.peg | -
HST_37_DIGLC_GLCAASE: Hesperetin 3 7-Diglucuronide beta-glucuronidase | H2O + Hesperetin 3,7-Diglucuronide => D-glucuronate + Hesperetin 7-O-Glucuronide (Aglycone Of Hesperidin) | cytosol | - | 748224.3.1572_56.peg | -
HST_7_GLC_GLCAASE: Hesperetin 7-O-Glucuronide (Aglycone Of Hesperidin) beta-glucuronidase | H2O + Hesperetin 7-O-Glucuronide (Aglycone Of Hesperidin) => D-glucuronate + Hesperetin | cytosol | - | 748224.3.1572_56.peg | -
HST_37_DIGLC_GLCAASE2: Hesperetin 3 7-Diglucuronide beta-glucuronidase | H2O + Hesperetin 3,7-Diglucuronide => D-glucuronate + Hesperetin 3-O-Glucuronide (Aglycone Of Hesperidin) | cytosol | - | 748224.3.1572_56.peg | -
HST_3_GLC_GLCAASE: Hesperetin 3-O-Glucuronide (Aglycone Of Hesperidin) beta-glucuronidase | H2O + Hesperetin 3-O-Glucuronide (Aglycone Of Hesperidin) => D-glucuronate + Hesperetin | cytosol | - | 748224.3.1572_56.peg | -
HST_3GLC_7S_GLCAASE: Hesperetin 3-O-Glucuronide 7-Sulfate beta-glucuronidase | H2O + Hesperetin 3-O-Glucuronide 7-Sulfate => D-glucuronate + H+ + Hesperetin 7-O-Sulfate | cytosol | - | 748224.3.1572_56.peg | -
HST_7GLC_3S_GLCAASE: Hesperetin 7-O-Glucuronide 3-Sulfate beta-glucuronidase | H2O + Hesperetin 7-O-Glucuronide 3-Sulfate => D-glucuronate + H+ + Hesperetin 3-O-Sulfate | cytosol | - | 748224.3.1572_56.peg | -
IBUPGLUC_GLCAASE: ibuprofen acyl glucuronide beta-glucuronidase | H2O + ibuprofen acyl glucuronide => D-glucuronate + H+ + ibuprofen-S | cytosol | - | 748224.3.1572_56.peg | -
IMN_GLC_GLCAASE: Indomethacin Glucuronide beta-glucuronidase | H2O + Indomethacin Glucuronide => D-glucuronate + H+ + Indomethacin | cytosol | - | 748224.3.1572_56.peg | -
INV_M1_GLCAASE: Indanyl Glucuronide M1 beta-glucuronidase | H2O + Indanyl Glucuronide M1 => D-glucuronate + H+ + Indinavir | cytosol | - | 748224.3.1572_56.peg | -
ISOSORBIDE_5MN_GLC_GLCAASE: Isosorbide 5-Mononitrate 2-Beta-D-Glucuronide beta-glucuronidase | H2O + Isosorbide 5-Mononitrate 2-Beta-D-Glucuronide => D-glucuronate + Isosorbide 5-Mononitrate | cytosol | - | 748224.3.1572_56.peg | -
KPROFEN_GLC_GLCAASE: Ketoprofen Glucuronide beta-glucuronidase | H2O + Ketoprofen Glucuronide => D-glucuronate + H+ + Ketoprofen (2-(3-Benzoylphenyl)Propionic Acid) | cytosol | - | 748224.3.1572_56.peg | -
LSTN1GLUC_GLCAASE: Losartan-N1-glucuronide beta-glucuronidase | H2O + Losartan-N1-glucuronide => D-glucuronate + H+ + Losartan | cytosol | - | 748224.3.1572_56.peg | -
LSTNM4_GLCAASE: Losartan-M4 (glucuronide derivative) beta-glucuronidase | H2O + Losartan-M4 (glucuronide derivative) => D-glucuronate + H+ + Losartan-E3174/ losartan-M6 | cytosol | - | 748224.3.1572_56.peg | -
LSTNM7_GLCAASE: Losartan-N2-glucuronide / Losartan-M7 beta-glucuronidase | H2O + Losartan-N2-glucuronide / Losartan-M7 => D-glucuronate + H+ + Losartan | cytosol | - | 748224.3.1572_56.peg | -
MDZGLC_GLCAASE: Midazolam-glucuronide beta-glucuronidase | H2O + Midazolam-Glucuronide => D-glucuronate + H+ + Midazolam | cytosol | - | 748224.3.1572_56.peg | -
MDZ_GLC_GLCAASE: Midazolam Glucuronide beta-glucuronidase | H2O + Midazolam Glucuronide => D-glucuronate + Midazolam | cytosol | - | 748224.3.1572_56.peg | -
MISO_GLC_GLCAASE: Misonidazole Glucuronide beta-glucuronidase | H2O + Misonidazole Glucuronide => D-glucuronate + Misonidazole | cytosol | - | 748224.3.1572_56.peg | -
MRPHN_3GLC_GLCAASE: Morphine 3-Glucuronide beta-glucuronidase | H2O + Morphine 3-Glucuronide => D-glucuronate + H+ + Morphine | cytosol | - | 748224.3.1572_56.peg | -
MRPHN_6GLC_GLCAASE: Morphine 6-Glucuronide beta-glucuronidase | H2O + Morphine 6-Glucuronide => D-glucuronate + H+ + Morphine | cytosol | - | 748224.3.1572_56.peg | -
MTZ_GLC_GLCAASE: Metronidazole Beta-D-Glucuronide beta-glucuronidase | H2O + Metronidazole Beta-D-Glucuronide => D-glucuronate + Metronidazole | cytosol | - | 748224.3.1572_56.peg | -
NSLDP_M5_GLC_GLCAASE: Nisoldipine (M5) Glucuronide beta-glucuronidase | H2O + Nisoldipine (M5) Glucuronide => D-glucuronate + H+ + Nisoldipine (M5) | cytosol | - | 748224.3.1572_56.peg | -
NVERP_GLC_GLCAASE: Norverapamil Glucuronide beta-glucuronidase | H2O + H+ + Norverapamil Glucuronide => D-glucuronate + Norverapamil | cytosol | - | 748224.3.1572_56.peg | -
NZP_NR: Nitrazepam Microbiota nitroreduction | 3 H+ + 3 NADPH + Nitrazepam, Benzalin, Neozepam <=> 7-Amino Nitrozepam + 2 H2O + 3 NADP+ | cytosol | - | 748224.3.168.peg | -
N_OH_PHTN_GLC_GLCAASE: N-Hydroxylated Phenacetin Glucuronide beta-glucuronidase | N-Hydroxylated Phenacetin Glucuronide + H2O => N-Hydroxylated Phenacetin + D-glucuronate | cytosol | - | 748224.3.1572_56.peg | -
ODSM_EGLTMN_GLC_GLCAASE: O-Desmethylepigalantamine Glucuronide beta-glucuronidase | H2O + O-Desmethylepigalantamine Glucuronide => D-glucuronate + O-Desmethylepigalantamine | cytosol | - | 748224.3.1572_56.peg | -
ODSM_GLTMN_GLC_GLCAASE: O-Desmethylgalantamine Glucuronide beta-glucuronidase | H2O + O-Desmethylgalantamine Glucuronide => D-glucuronate + O-Desmethylgalantamine | cytosol | - | 748224.3.1572_56.peg | -
OH_ETR_GLC_GLCAASE: Etravarine Monohydroxylated Glucuronide (M7) beta-glucuronidase | H2O + Etravarine Monohydroxylated Glucuronide (M7) => D-glucuronate + H+ + Etravarine Monohydroxylated (M1, M2, M3) | cytosol | - | 748224.3.1572_56.peg | -
OH_PBL_GLC_GLCAASE: Phenobarbital O-Glucuronide beta-glucuronidase | H2O + Phenobarbital O-Glucuronide => D-glucuronate + P-Hydroxyphenobarbital | cytosol | - | 748224.3.1572_56.peg | -
PHPPA_GLC_GLCAASE: 3-(3-Hydroxyphenyl)Propionate Glucuronide beta-glucuronidase | H2O + 3-(3-Hydroxyphenyl)Propionate Glucuronide => D-glucuronate + p-hydroxyphenylpropionic acid | cytosol | - | 748224.3.1572_56.peg | -
PHTN_GLC_GLCAASE: Phenacetin Glucuronide beta-glucuronidase | H2O + Phenacetin Glucuronide => N-Hydroxylated Phenacetin + D-glucuronate | cytosol | - | 748224.3.1572_56.peg | -
PROB_GLC_GLCAASE: Probenecid Acyl Beta-D-Glucuronide beta-glucuronidase | H2O + Probenecid Acyl Beta-D-Glucuronide => D-glucuronate + H+ + Probenecid | cytosol | - | 748224.3.1572_56.peg | -
PRONT_GLC_GLCAASE: Prontosil Glucuronide beta-glucuronidase | H2O + Prontosil Glucuronide => D-glucuronate + Prontosil | cytosol | - | 748224.3.1572_56.peg | -
PROPL_GLC_GLCAASE: Propranolol Glucuronide beta-glucuronidase | H2O + Propranolol Glucuronide => D-glucuronate + Propranolol | cytosol | - | 748224.3.1572_56.peg | -
PRX_MII_GLC_GLCAASE: Paroxetine Mii Glucuronide beta-glucuronidase | H2O + Paroxetine Mii Glucuronide => D-glucuronate + H+ + Paroxetine Mii | cytosol | - | 748224.3.1572_56.peg | -
PRX_MI_GLC_GLCAASE: Paroxetine Mi Glucuronide beta-glucuronidase | H2O + Paroxetine Mi Glucuronide => D-glucuronate + H+ + Paroxetine Mi | cytosol | - | 748224.3.1572_56.peg | -
PTVSTGLUC_GLCAASE: pitavastatin-glucuronide beta-glucuronidase | 2 H2O + pitavastatin-glucuronide => 2 D-glucuronate + 2 H+ + pitavastatin | cytosol | - | 748224.3.1572_56.peg | -
PVSGLUC_GLCAASE: pravastatin glucuronide beta-glucuronidase | H2O + pravastatin glucuronide => D-glucuronate + pravastatin | cytosol | - | 748224.3.1572_56.peg | -
R406_GLC_GLCAASE: Lactam N-Glucuronide Of R406 beta-glucuronidase | H2O + Lactam N-Glucuronide Of R406 => D-glucuronate + H+ + R406 | cytosol | - | 748224.3.1572_56.peg | -
R529_GLC_GLCAASE: Glucuronide R529 beta-glucuronidase | H2O + Glucuronide R529 => D-glucuronate + H+ + R529 | cytosol | - | 748224.3.1572_56.peg | -
REGFNB_GLC_GLCAASE: Regorafenib-glucuronide beta-glucuronidase | H2O + regorafenib-N-ß-glucuronide => D-glucuronate + H+ + Regorafenib | cytosol | - | 748224.3.1572_56.peg | -
REP_GLC_GLCAASE: Repaglinide Acyl-Beta-D-Glucuronide beta-glucuronidase | H2O + Repaglinide Acyl-Beta-D-Glucuronide => D-glucuronate + H+ + Repaglinide | cytosol | - | 748224.3.1572_56.peg | -
RPN_104557_CB_GLC_GLCAASE: SKF 104557 Carbamyl Glucuronide beta-glucuronidase | H2O + SKF 104557 Carbamyl Glucuronide => CO2 + D-glucuronate + H+ + SKF 104557 (N-Despropyl Ropinirole) | cytosol | - | 748224.3.1572_56.peg | -
RPN_96990_GLC_GLCAASE: SKF 96990 Glucuronide beta-glucuronidase | H2O + SKF 96990 Glucuronide => D-glucuronate + SKF 96990 | cytosol | - | 748224.3.1572_56.peg | -
RPN_OH_GLC_GLCAASE: SKF 89124 Glucuronide beta-glucuronidase | H2O + SKF 89124 Glucuronide => D-glucuronate + Hydroxy Ropinirole | cytosol | - | 748224.3.1572_56.peg | -
RSVGLUC_GLCAASE: rosuvastatin-glucuronide beta-glucuronidase | 2 H2O + rosuvastatin-glucuronide => 2 D-glucuronate + 2 H+ + rosuvastatin | cytosol | - | 748224.3.1572_56.peg | -
R_6OH_WARF_GLC_GLCAASE: R-6-Hydroxywarfarin Glucuronate beta-glucuronidase | R-6-Hydroxywarfarin Glucuronate + H2O => R-6-Hydroxywarfarin + D-glucuronate + 2 H+ | cytosol | - | 748224.3.1572_56.peg | -
R_7OH_WARF_GLC_GLCAASE: R-7-Hydroxy Warfarin Glucuronate beta-glucuronidase | R-7-Hydroxy Warfarin Glucuronate + H2O => R-7-Hydroxywarfarin + D-glucuronate + 2 H+ | cytosol | - | 748224.3.1572_56.peg | -
R_8OH_WARF_GLC_GLCAASE: R-8-Hydroxywarfarin Glucuronate beta-glucuronidase | R-8-Hydroxywarfarin Glucuronate + H2O => R-8-Hydroxywarfarin + D-glucuronate + 2 H+ | cytosol | - | 748224.3.1572_56.peg | -
SCH_488128_GLCAASE: SCH 488128 beta-glucuronidase | H2O + SCH 488128 => Ezetimibe + D-glucuronate | cytosol | - | 748224.3.1572_56.peg | -
SCH_57871_GLC_GLCAASE: SCH 57871 Glucuronide beta-glucuronidase | H2O + SCH 57871 Glucuronide => D-glucuronate + SCH 57871 | cytosol | - | 748224.3.1572_56.peg | -
SFND_1689_GLC_GLCAASE: Nw 1689 Acyl Glucuronide beta-glucuronidase | H2O + Nw 1689 Acyl Glucuronide => D-glucuronate + H+ + Nw 1689 (N-Dealkylated Safinamide) | cytosol | - | 748224.3.1572_56.peg | -
SFTZ_GLC_GLCAASE: Sulfathiazole Glucuronide beta-glucuronidase | H2O + Sulfathiazole Glucuronide => D-glucuronate + Sulfathiazole | cytosol | - | 748224.3.1572_56.peg | -
SIMVGLUC_GLCAASE: simvastatin-acyl-glucuronide beta-glucuronidase | H2O + simvastatin-acyl-glucuronide => D-glucuronate + H+ + simvastatin dihydroxy acid form | cytosol | - | 748224.3.1572_56.peg | -
SMAP_GLC_GLCAASE: 2-Sulfamoylacetylphenol Glucuronide beta-glucuronidase | H2O + 2-Sulfamoylacetylphenol Glucuronide => D-glucuronate + H+ + 2-Sulfamoylacetylphenol | cytosol | - | 748224.3.1572_56.peg | -
SN38G_GLCAASE: SN38 glucuronide beta-glucuronidase | H2O + SN38 glucuronide => D-glucuronate + H+ + SN-38 | cytosol | - | 748224.3.1572_56.peg | -
SPZ_GLC_GLCAASE: Sulfinpyrazone Glucuronide beta-glucuronidase | H2O + Sulfinpyrazone Glucuronide => D-glucuronate + Sulfinpyrazone | cytosol | - | 748224.3.1572_56.peg | -
SPZ_SFN_GLC_GLCAASE: Sulfinpyrazone Sulfone Glucuronide beta-glucuronidase | H2O + Sulfinpyrazone Sulfone Glucuronide => D-glucuronate + Sulfinpyrazone Sulfone | cytosol | - | 748224.3.1572_56.peg | -
STG_M3_GLCAASE: Sitagliptin M3 (Ether Glucuronide Conjugate Of A Hydroxylated Derivative) beta-glucuronidase | H2O + Sitagliptin M3 (Ether Glucuronide Conjugate Of A Hydroxylated Derivative) => D-glucuronate + Sitagliptin | cytosol | - | 748224.3.1572_56.peg | -
STG_M4_GLCAASE: Sitagliptin M4 (N-Carbomyl Glucuronide Conjugate) beta-glucuronidase | H2O + H+ + Sitagliptin M4 (N-Carbomyl Glucuronide Conjugate) => CO2 + D-glucuronate + Sitagliptin | cytosol | - | 748224.3.1572_56.peg | -
S_4OH_WARF_GLC_GLCAASE: S-4-Hydroxywarfarin Glucuronate beta-glucuronidase | S-4-Hydroxywarfarin Glucuronate + H2O => S-4-Hydroxywarfarin + D-glucuronate + 2 H+ | cytosol | - | 748224.3.1572_56.peg | -
S_6OH_WARF_GLC_GLCAASE: S-6-Hydroxywarfarin Glucuronate beta-glucuronidase | S-6-Hydroxywarfarin Glucuronate + H2O => S-6-Hydroxywarfarin + D-glucuronate + 2 H+ | cytosol | - | 748224.3.1572_56.peg | -
TAT_GLCAASE: N-(2-Methyl-3-Chlorophenyl)-Anthranilic Acid beta-glucuronidase | H2O + N-(2-Methyl-3-Chlorophenyl)-Anthranilic Acid => D-glucuronate + H+ + Tolfenamic Acid | cytosol | - | 748224.3.1572_56.peg | -
TGZ_GLC_GLCAASE: Troglitazone Glucuronide beta-glucuronidase | H2O + Troglitazone Glucuronide => D-glucuronate + Troglitazone | cytosol | - | 748224.3.1572_56.peg | -
TLF_A_M1_GLCAASE: N-(2-Hydroxymethyl-3-Chlorophenyl)-Anthranilic Acid beta-glucuronidase | H2O + N-(2-Hydroxymethyl-3-Chlorophenyl)-Anthranilic Acid => D-glucuronate + H+ + Tolfenamic Acid 2 | cytosol | - | 748224.3.1572_56.peg | -
TLF_A_M2_GLCAASE: N-(2-Hydroxymethyl-3-Chloro-4-Hydroxyphenyl)-Anthranilic Acid beta-glucuronidase | H2O + N-(2-Hydroxymethyl-3-Chloro-4-Hydroxyphenyl)-Anthranilic Acid => D-glucuronate + H+ + Tolfenamic Acid 2A | cytosol | - | 748224.3.1572_56.peg | -
TLF_A_M3_GLCAASE: N-(2-Formyl-3-Chlorophenyl) Anthranilic Acid beta-glucuronidase | H2O + N-(2-Formyl-3-Chlorophenyl) Anthranilic Acid => D-glucuronate + H+ + Tolfenamic Acid 3 | cytosol | - | 748224.3.1572_56.peg | -
TLF_A_M4A_GLCAASE: Tolfenamic Acid M4A beta-glucuronidase | H2O + Tolfenamic Acid M4A => D-glucuronate + H+ + Tolfenamic Acid 1A | cytosol | - | 748224.3.1572_56.peg | -
TLF_A_M4_GLCAASE: N-(2-Methyl-3- Chloro-4-Hydroxyphenyl)-Anthranilic Acid beta-glucuronidase | H2O + N-(2-Methyl-3- Chloro-4-Hydroxyphenyl)-Anthranilic Acid => D-glucuronate + H+ + Tolfenamic Acid 1A | cytosol | - | 748224.3.1572_56.peg | -
TLF_A_M5A_GLCAASE: Tolfenamic Acid M5A beta-glucuronidase | H2O + Tolfenamic Acid M5A => D-glucuronate + Tolfenamic Acid 1B | cytosol | - | 748224.3.1572_56.peg | -
TLF_A_M5B_GLCAASE: Tolfenamic Acid M5B beta-glucuronidase | H2O + Tolfenamic Acid M5B => D-glucuronate + N-(2-Methyl-3-Chloro-5-Hydroxyphenyl)-Anthranilic Acid | cytosol | - | 748224.3.1572_56.peg | -
TLF_A_M5_GLCAASE: N-(2-Methyl-3-Chloro-5-Hydroxyphenyl)-Anthranilic Acid beta-glucuronidase | H2O + N-(2-Methyl-3-Chloro-5-Hydroxyphenyl)-Anthranilic Acid => D-glucuronate + H+ + Tolfenamic Acid 1B | cytosol | - | 748224.3.1572_56.peg | -
TLF_A_M6_GLCAASE: N-(2-Carboxy-3-Chlorophenyl)-Anthranilic Acid beta-glucuronidase | H2O + N-(2-Carboxy-3-Chlorophenyl)-Anthranilic Acid => D-glucuronate + H+ + Tolfenamic Acid 4 | cytosol | - | 748224.3.1572_56.peg | -
TLF_A_M9_GLCAASE: N-(2-Methyl-3-Chloro-4-Metoxyphenyl)-Anthranilic Acid beta-glucuronidase | H2O + N-(2-Methyl-3-Chloro-4-Metoxyphenyl)-Anthranilic Acid => D-glucuronate + H+ + Tolfenamic Acid 1X | cytosol | - | 748224.3.1572_56.peg | -
TLMS_GLC_GLCAASE: Telmisartan Glucuronide beta-glucuronidase | H2O + Telmisartan Glucuronide => D-glucuronate + H+ + Telmisartan | cytosol | - | 748224.3.1572_56.peg | -
TOLCP_AC_GLC_GLCAASE: Tolcapone N-Acetyl Amino Glucuronide beta-glucuronidase | H2O + Tolcapone N-Acetyl Amino Glucuronide => D-glucuronate + Tolcapone N-Acetyl Amino Metabolite | cytosol | - | 748224.3.1572_56.peg | -
TOLCP_AM_GLC_GLCAASE: Tolcapone Amine Glucuronide beta-glucuronidase | H2O + Tolcapone Amine Glucuronide => D-glucuronate + Tolcapone Amine Derivative | cytosol | - | 748224.3.1572_56.peg | -
TOLCP_GLC_GLCAASE: Tolcapone 3-Beta-D-Glucuronide beta-glucuronidase | H2O + Tolcapone 3-Beta-D-Glucuronide => D-glucuronate + Tolcapone | cytosol | - | 748224.3.1572_56.peg | -
TPNO_1GLC_4G_GLCAASE: Tempol 1-O-Glucuronide And 4-O-Glucoside beta-glucuronidase | H2O + Tempol 1-O-Glucuronide And 4-O-Glucoside => D-glucuronate + H+ + Tempol 4-O-Glucoside | cytosol | - | 748224.3.1572_56.peg | -
TPNO_4GLC_GLCAASE: Tempol 4-O-Glucuronide beta-glucuronidase | H2O + Tempol 4-O-Glucuronide => D-glucuronate + H+ + Tempol Hydroxylamine | cytosol | - | 748224.3.1572_56.peg | -
TSACMGLUC_GLCAASE: thiomethyl-sulphoxide-acetaminophen-glucuronide beta-glucuronidase | H2O + thiomethyl-sulphoxide-acetaminophen-glucuronide => D-glucuronate + thiomethyl-sulphoxide-conjugate-acetaminophen | cytosol | - | 748224.3.1572_56.peg | -
ELTR_M3_GLCAASE: Eltrombopag M3 (Glucuronide Conjugate) beta-glucuronidase | 2 S-Adenosyl-L-homocysteine + Eltrombopag M3 (Glucuronide Conjugate) + 4 H+ + 2 NADH => 2 S-Adenosyl-L-methionine + D-glucuronate + 2 NAD+ + Sb-611855 (Intermediate Of M3) | cytosol | - | 748224.3.1572_56.peg | -
GLC3MEACP_GLCAASE: glucuronide-conjugate of 3-methoxy-acetaminophen beta-glucuronidase | S-Adenosyl-L-methionine + glucuronide-conjugate of 3-methoxy-acetaminophen + H2O => 3-methoxy-acetaminophen + S-Adenosyl-L-homocysteine + D-glucuronate + H+ | cytosol | - | 748224.3.1572_56.peg | -

Genes: 748224.3.1572_56.peg, 748224.3.1817.peg, 748224.3.168.peg, 748224.3.752.peg, 748224.3.1832_8.peg, 748224.3.228_8.peg